Thiamine metabolism in Candidatus Blochmanniella vafra str. BVAF
Subsystem of KBase model GCF_000185985.2, a genome-scale metabolic model of Candidatus Blochmanniella vafra str. BVAF. It holds 5 reactions.
The model file names no subsystems; reactions are grouped by the subsystem or pathway that their identifiers have in BiGG, VMH, KEGG or MetaCyc, so a group may be only a fragment of its pathway.

1. ATP:4-amino-5-hydroxymethyl-2-methylpyrimidine 5-phosphotransferase (rxn02484_c0), EC 2.7.1.49
   ATP + Toxopyrimidine → ADP + H+ + 4-Amino-5-phosphomethyl-2-methylpyrimidine  (cytosol)

2. ATP:4-amino-2-methyl-5-phosphomethylpyrimidine phosphotransferase (rxn03108_c0), EC 2.7.4.7
   ATP + H+ + 4-Amino-5-phosphomethyl-2-methylpyrimidine → ADP + 4-Amino-2-methyl-5-diphosphomethylpyrimidine  (cytosol)

3. 2-methyl-4-amino-5-hydroxymethylpyrimidine-diphosphate:4-methyl-5-(2-phosphoethyl)-thiazole 2-methyl-4-aminopyridine-5-methenyltransferase (rxn02305_c0), EC 2.5.1.3
   4-Methyl-5--2-phosphoethyl-thiazole + 4-Amino-2-methyl-5-diphosphomethylpyrimidine → PPi + Thiamine phosphate  (cytosol)

4. ATP:thiamin-phosphate phosphotransferase (rxn00438_c0), EC 2.7.4.16
   ATP + H+ + Thiamine phosphate → ADP + TPP  (cytosol)

5. 1-Deoxy-D-xylulose-5-phosphate pyruvate-lyase (carboxylating) (rxn03909_c0), EC 2.2.1.7
   Pyruvate + H+ + Glyceraldehyde3-phosphate → CO2 + 1-deoxy-D-xylulose5-phosphate  (cytosol)